2-dehydro-3-deoxy-D-gluconate degradation in Pseudescherichia vulneris NBRC 102420

Class: Carbohydrate acid metabolism. Proteins placed by automatic annotation (unreviewed entries).

Sub-pathway: D-glyceraldehyde 3-phosphate and pyruvate from 2-dehydro-3-deoxy-D-gluconate
Step 2 of 2: 2-dehydro-3-deoxy-phosphogluconate aldolase (EC 4.1.2.14); 2-dehydro-3-deoxy-phosphogluconate/2-dehydro-3-deoxy-6-phosphogalactonate aldolase (EC 4.1.2.55); (4S)-4-hydroxy-2-oxoglutarate aldolase (EC 4.1.3.42). Genes: eda (EV102420_10_00960, A0A090V4W6)
  2-dehydro-3-deoxy-6-phospho-D-gluconate = D-glyceraldehyde 3-phosphate + pyruvate [RHEA:17089]
  (4S)-4-hydroxy-2-oxoglutarate = glyoxylate + pyruvate [RHEA:35639]
